EMBL GEMs Paenibacillus antarcticus CECT 5836: Membrane Lipid Metabolism
Organism: Paenibacillus antarcticus CECT 5836
35 reactions and 18 genes.
The model file names no subsystems; reactions are grouped by the subsystem or pathway that their identifiers have in BiGG, VMH, KEGG or MetaCyc, so a group may be only a fragment of its pathway.

- Tetradecenoyl-CoA (n-C14:1CoA) <-> Trans-Tetradec-2-enoyl-CoA in the cytosol. 3-cis-2-trans-enoyl-CoA isomerase (EC 5.3.3.8), encoded by WP_068647621.1.
- (S)-3-Hydroxytetradecanoyl-CoA <-> H2O + Trans-Tetradec-2-enoyl-CoA in the cytosol. 3-hydroxyacyl-CoA dehydratase (3-hydroxytetradecanoyl-CoA) (EC 4.2.1.74), no gene assigned.
- Hexadecenoyl-CoA (n-C16:1CoA) <-> Trans-Hexadec-2-enoyl-CoA in the cytosol. 3-cis-2-trans-enoyl-CoA isomerase (EC 5.3.3.8), encoded by WP_068647621.1.
- Octadecenoyl-CoA (n-C18:1CoA) <-> Trans-Octadec-2-enoyl-CoA in the cytosol. 3-cis-2-trans-enoyl-CoA isomerase (EC 5.3.3.8), encoded by WP_068647621.1.
- 2 Acetyl-CoA <-> Acetoacetyl-CoA + CoA in the cytosol. Acetyl-CoA C-acetyltransferase (EC 2.3.1.9), encoded by WP_068653240.1.
- Acetoacetyl-CoA + H+ + NADH <-> (S)-3-Hydroxybutanoyl-CoA + NAD+ in the cytosol. 3-hydroxyacyl-CoA dehydrogenase (acetoacetyl-CoA) (EC 1.1.1.35), encoded by WP_068648850.1.
- (S)-3-Hydroxybutanoyl-CoA + NAD+ -> Acetoacetyl-CoA + H+ + NADH in the cytosol. 3-hydroxyacyl-CoA dehydrogenase (acetoacetyl-CoA) (EC 1.1.1.35), encoded by WP_068647621.1.
- Acetyl-CoA + Butanoyl-CoA <-> 3-Oxohexanoyl-CoA + CoA in the cytosol. Acetyl-CoA C-acyltransferase (butanoyl-CoA) (r) (EC 2.3.1.9), encoded by WP_068651524.1 or WP_068653240.1.
- 3-Oxohexanoyl-CoA + H+ + NADH <-> (S)-3-Hydroxyhexanoyl-CoA + NAD+ in the cytosol. 3-hydroxyacyl-CoA dehydrogenase (3-oxohexanoyl-CoA) (EC 1.1.1.35), encoded by WP_068648850.1 or WP_068651526.1.
- (S)-3-Hydroxyhexanoyl-CoA + NAD+ -> 3-Oxohexanoyl-CoA + H+ + NADH in the cytosol. 3-hydroxyacyl-CoA dehydrogenase (3-oxohexanoyl-CoA) (EC 1.1.1.35), encoded by WP_068647621.1.
- Acetyl-CoA + Hexanoyl-CoA (n-C6:0CoA) <-> 3-Oxooctanoyl-CoA + CoA in the cytosol. Acetyl-CoA C-acyltransferase (hexanoyl-CoA) (r) (EC 2.3.1.9), encoded by WP_068651524.1 or WP_068653240.1.
- 3-Oxooctanoyl-CoA + H+ + NADH <-> (S)-3-Hydroxyoctanoyl-CoA + NAD+ in the cytosol. 3-hydroxyacyl-CoA dehydrogenase (3-oxooctanoyl-CoA) (EC 1.1.1.35), encoded by WP_068648850.1 or WP_068651526.1.
- (S)-3-Hydroxyoctanoyl-CoA + NAD+ -> 3-Oxooctanoyl-CoA + H+ + NADH in the cytosol. 3-hydroxyacyl-CoA dehydrogenase (3-oxooctanoyl-CoA) (EC 1.1.1.35), encoded by WP_068647621.1.
- Acetyl-CoA + Octanoyl-CoA (n-C8:0CoA) <-> 3-Oxodecanoyl-CoA + CoA in the cytosol. Acetyl-CoA C-acyltransferase (octanoyl-CoA) (r) (EC 2.3.1.9), encoded by WP_068651524.1 or WP_068653240.1.
- 3-Oxodecanoyl-CoA + H+ + NADH <-> (S)-3-Hydroxydecanoyl-CoA + NAD+ in the cytosol. 3-hydroxyacyl-CoA dehydrogenase (3-oxodecanoyl-CoA) (EC 1.1.1.35), encoded by WP_068648850.1 or WP_068651526.1.
- (S)-3-Hydroxydecanoyl-CoA + NAD+ -> 3-Oxodecanoyl-CoA + H+ + NADH in the cytosol. 3-hydroxyacyl-CoA dehydrogenase (3-oxodecanoyl-CoA) (EC 1.1.1.35), encoded by WP_068647621.1.
- 3-Oxododecanoyl-CoA + CoA -> Acetyl-CoA + Decanoyl-CoA (n-C10:0CoA) in the cytosol. Acetyl-CoA C-acyltransferase (decanoyl-CoA) (r) (EC 2.3.1.9), encoded by WP_068653240.1.
- Acetyl-CoA + Dodecanoyl-CoA (n-C12:0CoA) <-> 3-Oxotetradecanoyl-CoA + CoA in the cytosol. Acetyl-CoA C-acyltransferase (dodecanoyl-CoA) (r) (EC 2.3.1.9), encoded by WP_068653240.1.
- 3-Oxotetradecanoyl-CoA + H+ + NADH <-> (S)-3-Hydroxytetradecanoyl-CoA + NAD+ in the cytosol. 3-hydroxyacyl-CoA dehydrogenase (3-oxotetradecanoyl-CoA) (EC 1.1.1.35), encoded by WP_068648850.1 or WP_068651526.1.
- (S)-3-Hydroxytetradecanoyl-CoA + NAD+ -> 3-Oxotetradecanoyl-CoA + H+ + NADH in the cytosol. 3-hydroxyacyl-CoA dehydrogenase (3-oxotetradecanoyl-CoA) (EC 1.1.1.35), encoded by WP_068647621.1.
- Acetyl-CoA + Tetradecanoyl-CoA (n-C14:0CoA) <-> 3-Oxohexadecanoyl-CoA + CoA in the cytosol. Acetyl-CoA C-acyltransferase (tetradecanoyl-CoA) (r) (EC 2.3.1.9), encoded by WP_068651524.1 or WP_068653240.1.
- 3-Oxohexadecanoyl-CoA + H+ + NADH <-> (S)-3-Hydroxyhexadecanoyl-CoA + NAD+ in the cytosol. 3-hydroxyacyl-CoA dehydrogenase (3-oxohexadecanoyl-CoA) (EC 1.1.1.35), encoded by WP_068648850.1 or WP_068651526.1.
- (S)-3-Hydroxyhexadecanoyl-CoA + NAD+ -> 3-Oxohexadecanoyl-CoA + H+ + NADH in the cytosol. 3-hydroxyacyl-CoA dehydrogenase (3-oxohexadecanoyl-CoA) (EC 1.1.1.35), encoded by WP_068647621.1.
- Acetyl-CoA + ATP + Bicarbonate -> ADP + H+ + Malonyl-CoA + Phosphate in the cytosol. Acetyl-CoA carboxylase (EC 6.4.1.2), encoded by WP_068648872.1 and WP_068649187.1 and WP_068649189.1 and WP_068651041.1 and WP_068651042.1.
- Acyl carrier protein + Malonyl-CoA <-> CoA + Malonyl-[acyl-carrier protein] in the cytosol. Malonyl-CoA-ACP transacylase (EC 2.3.1.86), encoded by WP_068652165.1 or (WP_044877691.1 and WP_068650667.1) or (WP_044877691.1 and WP_068652165.1).
- Acetyl-ACP + H+ + Malonyl-[acyl-carrier protein] -> Acyl carrier protein + Acetoacetyl-ACP + CO2 in the cytosol. Beta-ketoacyl-ACP synthase (EC 2.3.1.86), encoded by WP_068650665.1 or WP_068650668.1 or (WP_068650665.1 and WP_068650668.1).
- Acyl carrier protein + Acetyl-CoA <-> Acetyl-ACP + CoA in the cytosol. Acetyl-CoA ACP transacylase (EC 2.3.1.86), encoded by WP_068650665.1 or WP_068650668.1.
- Acetyl-CoA + H+ + Malonyl-[acyl-carrier protein] -> Acetoacetyl-ACP + CO2 + CoA in the cytosol. Beta-ketoacyl-ACP synthase (2) (EC 2.3.1.180), encoded by WP_068650665.1 or WP_068650668.1 or (WP_068650665.1 and WP_068650668.1).
- Dodecanoyl-ACP (n-C12:0ACP) + 2 H+ + Malonyl-[acyl-carrier protein] + NADPH -> (R)-3-Hydroxytetradecanoyl-[acyl-carrier protein] + Acyl carrier protein + CO2 + NADP+ in the cytosol. 3-hydroxy-myristoyl-ACP synthesis, encoded by (WP_068650665.1 and WP_068651432.1) or (WP_068650665.1 and WP_068650666.1 and WP_068650668.1) or (WP_068650665.1 and WP_068650668.1 and WP_068653096.1).
- H+ + Malonyl-[acyl-carrier protein] -> Acetyl-ACP + CO2 in the cytosol. Malonyl-ACP decarboxylase (EC 4.1.1.87), encoded by WP_068650665.1 or WP_068650668.1.
- Decanoyl-CoA (n-C10:0CoA) + FAD <-> Trans-Dec-2-enoyl-CoA + FADH2 in the cytosol. Acyl-CoA dehydrogenase (decanoyl-CoA) (EC 1.3.99.3), no gene assigned.
- 3-Oxododecanoyl-CoA + H+ + NADH <-> (S)-3-Hydroxydodecanoyl-CoA + NAD+ in the cytosol. 3-hydroxyacyl-CoA dehydrogenase (3-oxododecanoyl-CoA) (EC 1.1.1.35), encoded by WP_068648850.1 or WP_068651526.1.
- (S)-3-Hydroxydodecanoyl-CoA + NAD+ -> 3-Oxododecanoyl-CoA + H+ + NADH in the cytosol. 3-hydroxyacyl-CoA dehydrogenase (3-oxododecanoyl-CoA) (EC 1.1.1.35), encoded by WP_068647621.1.
- 3-Oxooctadecanoyl-CoA + H+ + NADH <-> (S)-3-Hydroxyoctadecanoyl-CoA + NAD+ in the cytosol. 3-hydroxyacyl-CoA dehydrogenase (3-oxooctadecanoyl-CoA), peroxisomal (EC 1.1.1.35), encoded by WP_068648850.1.
- (S)-3-Hydroxyoctadecanoyl-CoA + NAD+ -> 3-Oxooctadecanoyl-CoA + H+ + NADH in the cytosol. 3-hydroxyacyl-CoA dehydrogenase (3-oxooctadecanoyl-CoA) (EC 1.1.1.35), encoded by WP_068647621.1.